A KEGG organism pathway
Organism: Pochonia chlamydosporia (Eukaryotes > Fungi > Ascomycetes > Sordariomycetes)
Projected from a reference pathway through KEGG orthologs, so not all of it need apply to this organism.
Only part of this genome's gene assignments is listed here.

## Interactions and regulation (reference wiring, genes placed by orthology)
- Key: -> activation, -| inhibition, => induced expression, =| repressed expression, --- binding, -+- dissociation, ..> indirect effect, -/- lost interaction, ... state change.
- VFPPC_01527 [HGS] --- VFPPC_05358 [TSG101]
- VFPPC_12843 [RAN] --- VFPPC_00996 [XPO1]

## Genes
- VFPPC_04729: histone acetyltransferase GCN5 [K06062; EC 2.3.1.48]
- VFPPC_11356: histone acetyltransferase GCN5 [K06062; EC 2.3.1.48]
- VFPPC_12843: GTP-binding nuclear protein RAN/TC4 [K07936]
- VFPPC_02545: peptidyl-prolyl cis\/trans isomerase [K09578; EC 5.2.1.8]
- VFPPC_02893: SWI-SNF complex subunit [K11648]
- VFPPC_01527: vacuolar sorting-associated protein (Vps27) [K12182]
- VFPPC_05358: tumor susceptibility protein [K12183]
- VFPPC_01065: Snf7 family protein [K12195]
- VFPPC_14304: vacuolar protein sorting-associated protein VPS4 [K12196]
- VFPPC_11702: pH-response regulator protein palA/RIM20 [K12200]
- VFPPC_00996: exportin-1 [K14290]
- VFPPC_14669: transcriptional elongation protein Spt4 [K15171]
- VFPPC_09768: transcription initiation protein spt5 [K15172]
- VFPPC_08398: COM1 regulatory protein [K15183]

The pathway described above: Viral life cycle - HIV-1 - Pochonia chlamydosporia
KEGG pathway pchm03250
Class: Genetic Information Processing > Information processing in viruses
